L-lysine biosynthesis via DAP pathway in Burkholderia plantarii

Class: Amino-acid biosynthesis. Proteins placed by automatic annotation (unreviewed entries).

Sub-pathway: (S)-tetrahydrodipicolinate from L-aspartate
Step 1 of 4: aspartate kinase (EC 2.7.2.4). Genes: lysC (BGL_1c25350, A0A0B6RXX8)
  L-aspartate + ATP = 4-phospho-L-aspartate + ADP [RHEA:23776]
Step 2 of 4: aspartate-semialdehyde dehydrogenase (EC 1.2.1.11). Genes: asd (BGL_2c18060, A0A0B6RX15)
  L-aspartate 4-semialdehyde + phosphate + NADP(+) = 4-phospho-L-aspartate + NADPH + H(+) [RHEA:24284]
Step 3 of 4: 4-hydroxy-tetrahydrodipicolinate synthase (EC 4.3.3.7). Genes: dapA2 (BGL_1c25950, A0A0B6RY33), dapA3 (BGL_1c34350, A0A0B6S0K0)
  L-aspartate 4-semialdehyde + pyruvate = (2S,4S)-4-hydroxy-2,3,4,5-tetrahydrodipicolinate + H2O + H(+) [RHEA:34171]
Step 4 of 4: 4-hydroxy-tetrahydrodipicolinate reductase (EC 1.17.1.8). Genes: dapB (BGL_1c05280, A0A0B6RSA3)
  (S)-2,3,4,5-tetrahydrodipicolinate + NAD(+) + H2O = (2S,4S)-4-hydroxy-2,3,4,5-tetrahydrodipicolinate + NADH + H(+) [RHEA:35323]
  (S)-2,3,4,5-tetrahydrodipicolinate + NADP(+) + H2O = (2S,4S)-4-hydroxy-2,3,4,5-tetrahydrodipicolinate + NADPH + H(+) [RHEA:35331]

Sub-pathway: LL-2,6-diaminopimelate from (S)-tetrahydrodipicolinate (succinylase route)
Step 1 of 3: 2,3,4,5-tetrahydropyridine-2,6-dicarboxylate N-succinyltransferase (EC 2.3.1.117). Genes: dapD (BGL_1c24710, A0A0B6RXT5), dapD (BGL_2c08270, A0A0B6S9J5)
  (S)-2,3,4,5-tetrahydrodipicolinate + succinyl-CoA + H2O = (S)-2-succinylamino-6-oxoheptanedioate + CoA [RHEA:17325]
Step 3 of 3: succinyl-diaminopimelate desuccinylase (EC 3.5.1.18). Genes: dapE (BGL_1c24730, A0A0B6S414)
  N-succinyl-(2S,6S)-2,6-diaminopimelate + H2O = (2S,6S)-2,6-diaminopimelate + succinate [RHEA:22608]

Sub-pathway: DL-2,6-diaminopimelate from LL-2,6-diaminopimelate
Step 1 of 1: diaminopimelate epimerase (EC 5.1.1.7). Genes: dapF (BGL_1c35560, A0A0B6S3Y0)
  (2S,6S)-2,6-diaminopimelate = meso-2,6-diaminopimelate [RHEA:15393]

Sub-pathway: L-lysine from DL-2,6-diaminopimelate
Step 1 of 1: diaminopimelate decarboxylase (EC 4.1.1.20). Genes: lysA (BGL_1c02900, A0A0B6RNB6)
  meso-2,6-diaminopimelate + H(+) = L-lysine + CO2 [RHEA:15101]
